Organism: Pseudomonas fulva 12-X. Proteins placed by automatic annotation (unreviewed entries).

Sub-pathway: L-glutamate and succinate from L-arginine
Step 2 of 5: N-succinylarginine dihydrolase (EC 3.5.3.23). Genes: astB (Psefu_3130, F6A992)
  N(2)-succinyl-L-arginine + 2 H2O + 2 H(+) = N(2)-succinyl-L-ornithine + 2 NH4(+) + CO2 [RHEA:19533]
Step 4 of 5: succinylglutamate-semialdehyde dehydrogenase (EC 1.2.1.71). Genes: astD (Psefu_3131, F6A993)
  N-succinyl-L-glutamate 5-semialdehyde + NAD(+) + H2O = N-succinyl-L-glutamate + NADH + 2 H(+) [RHEA:10812]
Step 5 of 5: succinylglutamate desuccinylase (EC 3.5.1.96). Genes: astE (Psefu_3128, F6A990)
  N-succinyl-L-glutamate + H2O = L-glutamate + succinate [RHEA:15169]

Pathway: L-arginine degradation via AST pathway (amino-acid degradation) in Pseudomonas fulva 12-X.
